Organism: Trifolium pratense
Source: MapMan bin assignment (PLAZA 5.0)

Ornithine decarboxylase (5):
TPR.G27976, TPR.G27977, TPR.G30061, TPR.G38148, TPR.G38230

MapMan bin: Polyamine metabolism > putrescine biosynthesis > cytosolic pathway
Identifier: 8.1.2
Parent bin: Polyamine metabolism > putrescine biosynthesis
Child terms with annotated genes: Polyamine metabolism > putrescine biosynthesis > cytosolic pathway > ornithine decarboxylase (5)
